Thiamine diphosphate biosynthesis in Exophiala oligosperma

Class: Cofactor biosynthesis. Proteins placed by automatic annotation (unreviewed entries).

Sub-pathway: thiamine diphosphate from thiamine
Step 1 of 1: thiamine diphosphokinase (EC 2.7.6.2). Genes: PV06_08536 (A0A0D2DA50)
  thiamine + ATP = thiamine diphosphate + AMP + H(+) [RHEA:11576]

Sub-pathway: thiamine phosphate from 4-amino-2-methyl-5-diphosphomethylpyrimidine and 4-methyl-5-(2-phosphoethyl)-thiazole
Step 1 of 1: thiamine phosphate synthase (EC 2.5.1.3); hydroxyethylthiazole kinase (EC 2.7.1.50). Genes: PV06_06757 (A0A0D2DFI3)
  4-methyl-5-(2-phosphooxyethyl)-thiazole + 4-amino-2-methyl-5-(diphosphooxymethyl)pyrimidine + H(+) = thiamine phosphate + diphosphate [RHEA:22328]
  2-(2-carboxy-4-methylthiazol-5-yl)ethyl phosphate + 4-amino-2-methyl-5-(diphosphooxymethyl)pyrimidine + 2 H(+) = thiamine phosphate + CO2 + diphosphate [RHEA:47848]
  2-[(2R,5Z)-2-carboxy-4-methylthiazol-5(2H)-ylidene]ethyl phosphate + 4-amino-2-methyl-5-(diphosphooxymethyl)pyrimidine + 2 H(+) = thiamine phosphate + CO2 + diphosphate [RHEA:47844]
  5-(2-hydroxyethyl)-4-methylthiazole + ATP = 4-methyl-5-(2-phosphooxyethyl)-thiazole + ADP + H(+) [RHEA:24212]

Not placed at a step:
Member. Genes: PV06_06725 (A0A0D2AMH2)
  N(6)-(pyridoxal phosphate)-L-lysyl-[4-amino-5-hydroxymethyl-2-methylpyrimidine phosphate synthase] + L-histidyl-[4-amino-5-hydroxymethyl-2-methylpyrimidine phosphate synthase] + 2 Fe(3+) + 4 H2O = L-lysyl-[4-amino-5-hydroxymethyl-2-methylpyrimidine phosphate synthase] + (2S)-2-amino-5-hydroxy-4-oxopentanoyl-[4-amino-5-hydroxymethyl-2-methylpyrimidine phosphate synthase] + 4-amino-2-methyl-5-(phosphooxymethyl)pyrimidine + 3-oxopropanoate + 2 Fe(2+) + 2 H(+) [RHEA:65756]
